Propanoyl-CoA degradation in Tranquillimonas alkanivorans

Class: Metabolic intermediate metabolism. Proteins placed by automatic annotation (unreviewed entries).

Sub-pathway: succinyl-CoA from propanoyl-CoA
Step 1 of 3: propionyl-CoA carboxylase (EC 6.4.1.3). Genes: SAMN04488047_103108 (A0A1I5N5P9)
  propanoyl-CoA + hydrogencarbonate + ATP = (S)-methylmalonyl-CoA + ADP + phosphate + H(+) [RHEA:23720]
